A KEGG organism pathway
Organism: Paracoccus zhejiangensis (Prokaryotes > Bacteria > Alphaproteobacteria > Paracoccus)
Derived from the reference map by orthology, which does not show that the pathway is active here.

Reaction sequence 1 (genes listed for only part of it)
Step 1: Sulfur-carrier protein => Adenylyl-[sulfur-carrier protein]. Reaction R07459. No gene is listed for this step.
Step 2: Adenylyl-[sulfur-carrier protein] => Thiocarboxy-[sulfur-carrier protein]. Reaction R07461. No gene is listed for this step.
Step 3: New starting compound: Glycine => Iminoglycine. Glycine + Oxygen <=> Iminoglycine + Hydrogen peroxide (R07463, EC 1.4.3.19). Catalysed by glycine oxidase: CX676_10705, CX676_20060.
Step 4: 1-Deoxy-D-xylulose 5-phosphate + Iminoglycine + Thiocarboxy-[sulfur-carrier protein] => 2-[(2R,5Z)-2-Carboxy-4-methylthiazol-5(2H)-ylidene]ethyl phosphate. 1-Deoxy-D-xylulose 5-phosphate + Iminoglycine + Thiocarboxy-[sulfur-carrier protein] <=> 2-[(2R,5Z)-2-Carboxy-4-methylthiazol-5(2H)-ylidene]ethyl phosphate + Sulfur-carrier protein + 2 H2O (R10247, EC 2.8.1.10). Catalysed by thiazole synthase: CX676_20050.
Step 5: 2-[(2R,5Z)-2-Carboxy-4-methylthiazol-5(2H)-ylidene]ethyl phosphate => 2-(2-Carboxy-4-methylthiazol-5-yl)ethyl phosphate. Reaction R09977. No gene is listed for this step.
Step 6: New starting compound: Aminoimidazole ribotide => 4-Amino-2-methyl-5-(phosphooxymethyl)pyrimidine. Aminoimidazole ribotide + S-Adenosyl-L-methionine <=> 4-Amino-2-methyl-5-(phosphooxymethyl)pyrimidine + 5'-Deoxyadenosine + L-Methionine + Formate + CO (R03472, EC 4.1.99.17). Catalysed by phosphomethylpyrimidine synthase: CX676_18725.
Step 7: 4-Amino-2-methyl-5-(phosphooxymethyl)pyrimidine => 4-Amino-5-hydroxymethyl-2-methylpyrimidine diphosphate. ATP + 4-Amino-2-methyl-5-(phosphooxymethyl)pyrimidine <=> ADP + 4-Amino-5-hydroxymethyl-2-methylpyrimidine diphosphate (R04509, EC 2.7.4.7). Catalysed by hydroxymethylpyrimidine/phosphomethylpyrimidine kinase: thiD (CX676_20065).
Step 8: 4-Amino-5-hydroxymethyl-2-methylpyrimidine diphosphate + 2-(2-Carboxy-4-methylthiazol-5-yl)ethyl phosphate => Thiamin monophosphate. 4-Amino-5-hydroxymethyl-2-methylpyrimidine diphosphate + 2-(2-Carboxy-4-methylthiazol-5-yl)ethyl phosphate <=> Thiamin monophosphate + Diphosphate + CO2 (R10712, EC 2.5.1.3). Catalysed by thiamine-phosphate pyrophosphorylase: CX676_04020, CX676_20045.
Step 9: Thiamin monophosphate => Thiamin diphosphate. Reaction R00617. No gene is listed for this step.

Reaction sequence 2 (genes listed for only part of it)
Step 1: 5-(2-Hydroxyethyl)-4-methylthiazole => 4-Methyl-5-(2-phosphooxyethyl)thiazole. Reaction R04448. No gene is listed for this step.
Step 2: New starting compound: 4-Amino-5-hydroxymethyl-2-methylpyrimidine => 4-Amino-2-methyl-5-(phosphooxymethyl)pyrimidine. ATP + 4-Amino-5-hydroxymethyl-2-methylpyrimidine <=> ADP + 4-Amino-2-methyl-5-(phosphooxymethyl)pyrimidine (R03471, EC 2.7.1.49). Catalysed by hydroxymethylpyrimidine/phosphomethylpyrimidine kinase: thiD.
Step 3: 4-Amino-2-methyl-5-(phosphooxymethyl)pyrimidine => 4-Amino-5-hydroxymethyl-2-methylpyrimidine diphosphate. Reaction R04509 (thiD), as in step 7 of reaction sequence 1.
Step 4: 4-Amino-5-hydroxymethyl-2-methylpyrimidine diphosphate + 4-Methyl-5-(2-phosphooxyethyl)thiazole => Thiamin monophosphate. 4-Amino-5-hydroxymethyl-2-methylpyrimidine diphosphate + 4-Methyl-5-(2-phosphooxyethyl)thiazole <=> Diphosphate + Thiamin monophosphate (R03223, EC 2.5.1.3). Catalysed by thiamine-phosphate pyrophosphorylase: CX676_04020, CX676_20045.

Further reactions
* Thiamin monophosphate => Thiamine. Thiamin monophosphate + H2O <=> Thiamine + Orthophosphate (R02135, EC 3.1.3.1). Catalysed by alkaline phosphatase: CX676_07080.
* Thiamine => Thiamin diphosphate. ATP + Thiamine <=> AMP + Thiamin diphosphate (R00619, EC 2.7.6.2). Catalysed by thiamine pyrophosphokinase: CX676_01985.
* Thiamin diphosphate => Thiamin triphosphate. Thiamin diphosphate + ADP <=> Thiamin triphosphate + AMP (R11319, EC 2.7.4.3). Catalysed by adenylate kinase: CX676_19105.
* Thiamine => 4-Amino-5-hydroxymethyl-2-methylpyrimidine + 5-(2-Hydroxyethyl)-4-methylthiazole. Thiamine + H2O <=> 4-Amino-5-hydroxymethyl-2-methylpyrimidine + 5-(2-Hydroxyethyl)-4-methylthiazole + H+ (R02133, EC 3.5.99.2). Catalysed by thiaminase (transcriptional activator TenA): CX676_20030.
* 4-Amino-5-aminomethyl-2-methylpyrimidine => 4-Amino-5-hydroxymethyl-2-methylpyrimidine. 4-Amino-5-aminomethyl-2-methylpyrimidine + H2O <=> 4-Amino-5-hydroxymethyl-2-methylpyrimidine + Ammonia (R09993, EC 3.5.99.2). Catalysed by thiaminase (transcriptional activator TenA): CX676_20030.
* D-Glyceraldehyde 3-phosphate + Pyruvate => 1-Deoxy-D-xylulose 5-phosphate. Pyruvate + D-Glyceraldehyde 3-phosphate <=> 1-Deoxy-D-xylulose 5-phosphate + CO2 (R05636, EC 2.2.1.7). Catalysed by 1-deoxy-D-xylulose-5-phosphate synthase: dxs (CX676_10325).
* [Enzyme]-cysteine + L-Cysteine => [Enzyme]-S-sulfanylcysteine. [Enzyme]-cysteine + L-Cysteine <=> [Enzyme]-S-sulfanylcysteine + L-Alanine (R07460, EC 2.8.1.7). Catalysed by cysteine desulfurase: CX676_18775.

The pathway described above: Thiamine metabolism - Paracoccus zhejiangensis
KEGG pathway pzh00730
Class: Metabolism > Metabolism of cofactors and vitamins
